Menaquinone biosynthesis in Olleya aquimaris

Class: Quinol/quinone metabolism. Proteins placed by automatic annotation (unreviewed entries).

Sub-pathway: menaquinol from 1,4-dihydroxy-2-naphthoate
Step 1 of 2: 1,4-dihydroxy-2-naphthoate polyprenyltransferase (EC 2.5.1.74). Genes: menA (LY08_01146, A0A327RJ88)
  an all-trans-polyprenyl diphosphate + 1,4-dihydroxy-2-naphthoate + H(+) = a 2-demethylmenaquinol + CO2 + diphosphate [RHEA:26478]
Step 2 of 2: demethylmenaquinone methyltransferase (EC 2.1.1.163). Genes: menG (LY08_01744, A0A327RC46)
  a 2-demethylmenaquinol + S-adenosyl-L-methionine = a menaquinol + S-adenosyl-L-homocysteine + H(+) [RHEA:42640]

Not placed at a step:
Member: 2-succinyl-5-enolpyruvyl-6-hydroxy-3-cyclohexene-1-carboxylic-acid synthase (EC 2.2.1.9). Genes: menD (LY08_01152, A0A327RL04)
  isochorismate + 2-oxoglutarate + H(+) = 5-enolpyruvoyl-6-hydroxy-2-succinyl-cyclohex-3-ene-1-carboxylate + CO2 [RHEA:25593]
Member: 1,4-dihydroxy-2-naphthoyl-CoA synthase (EC 4.1.3.36). Genes: menB (LY08_01147, A0A327RHB1)
  2-succinylbenzoyl-CoA + H(+) = 1,4-dihydroxy-2-naphthoyl-CoA + H2O [RHEA:26562]
